L-lysine biosynthesis via DAP pathway in Helicobacter bizzozeronii CIII-1

Class: Amino-acid biosynthesis. Proteins placed by automatic annotation (unreviewed entries).

Sub-pathway: (S)-tetrahydrodipicolinate from L-aspartate
Step 1 of 4: aspartate kinase (EC 2.7.2.4). Genes: HBZC1_13840 (F8KU31)
  L-aspartate + ATP = 4-phospho-L-aspartate + ADP [RHEA:23776]
Step 2 of 4: aspartate-semialdehyde dehydrogenase (EC 1.2.1.11). Genes: HBZC1_06940 (F8KSB3)
  L-aspartate 4-semialdehyde + phosphate + NADP(+) = 4-phospho-L-aspartate + NADPH + H(+) [RHEA:24284]
Step 3 of 4: 4-hydroxy-tetrahydrodipicolinate synthase (EC 4.3.3.7). Genes: dapA (HBZC1_04440, F8KRP3)
  L-aspartate 4-semialdehyde + pyruvate = (2S,4S)-4-hydroxy-2,3,4,5-tetrahydrodipicolinate + H2O + H(+) [RHEA:34171]
Step 4 of 4: 4-hydroxy-tetrahydrodipicolinate reductase (EC 1.17.1.8). Genes: dapB (HBZC1_16300, F8KQF1)
  (S)-2,3,4,5-tetrahydrodipicolinate + NADP(+) + H2O = (2S,4S)-4-hydroxy-2,3,4,5-tetrahydrodipicolinate + NADPH + H(+) [RHEA:35331]
  (S)-2,3,4,5-tetrahydrodipicolinate + NAD(+) + H2O = (2S,4S)-4-hydroxy-2,3,4,5-tetrahydrodipicolinate + NADH + H(+) [RHEA:35323]

Sub-pathway: LL-2,6-diaminopimelate from (S)-tetrahydrodipicolinate (succinylase route)
Step 3 of 3: succinyl-diaminopimelate desuccinylase (EC 3.5.1.18). Genes: HBZC1_10830 (F8KTB8)
  N-succinyl-(2S,6S)-2,6-diaminopimelate + H2O = (2S,6S)-2,6-diaminopimelate + succinate [RHEA:22608]

Sub-pathway: DL-2,6-diaminopimelate from LL-2,6-diaminopimelate
Step 1 of 1: diaminopimelate epimerase (EC 5.1.1.7). Genes: dapF (HBZC1_02860, F8KR98)
  (2S,6S)-2,6-diaminopimelate = meso-2,6-diaminopimelate [RHEA:15393]

Sub-pathway: L-lysine from DL-2,6-diaminopimelate
Step 1 of 1: diaminopimelate decarboxylase (EC 4.1.1.20). Genes: lysA (HBZC1_18700, F8KPW2)
  meso-2,6-diaminopimelate + H(+) = L-lysine + CO2 [RHEA:15101]

Not placed at a step:
Other members. Genes: HBZC1_09710 (F8KT17)
